EMBL GEMs Listeria grayi DSM 20601: Arginine and proline metabolism
Organism: Listeria grayi DSM 20601
16 reactions and 14 genes.
The model file names no subsystems; reactions are grouped by the subsystem or pathway that their identifiers have in BiGG, VMH, KEGG or MetaCyc, so a group may be only a fragment of its pathway.

- N2-Acetyl-L-ornithine + 2-Oxoglutarate <=> N-Acetyl-L-glutamate 5-semialdehyde + L-Glutamate in the cytosol. Acetylornithine transaminase (EC 2.6.1.11), encoded by WP_003755548.1.
- N-Acetyl-L-glutamate 5-semialdehyde + NADP+ + Phosphate <=> N-Acetyl-L-glutamyl 5-phosphate + H+ + NADPH in the cytosol. N-acetyl-g-glutamyl-phosphate reductase (EC 1.2.1.38), encoded by WP_040486440.1.
- N-Acetyl-L-glutamate 5-semialdehyde + H2O => Acetate + L-Glutamate 5-semialdehyde in the cytosol. N-acetylornithine deacetylase, no gene assigned.
- L-Glutamate 5-semialdehyde => 1-Pyrroline-5-carboxylate + H+ + H2O in the cytosol. L-glutamate 5-semialdehyde dehydratase (spontaneous), spontaneous (no gene).
- 1-Pyrroline-5-carboxylate + 2 H+ + NADPH => NADP+ + L-Proline in the cytosol. Pyrroline-5-carboxylate reductase (EC 1.5.1.2), encoded by WP_003758715.1.
- 1-Pyrroline-5-carboxylate + 2 H+ + NADH => NAD+ + L-Proline in the cytosol. Pyrroline-5-carboxylate reductase(nadh) (EC 1.5.99.8), encoded by WP_003758715.1.
- Acetyl-CoA + L-Glutamate => N-Acetyl-L-glutamate + CoA + H+ in the cytosol. N-acetylglutamate synthase (EC 2.3.1.1), encoded by argJ or WP_003758159.1.
- N-Acetyl-L-glutamate + ATP => N-Acetyl-L-glutamyl 5-phosphate + ADP in the cytosol. Acetylglutamate kinase (EC 2.7.2.8), encoded by argB.
- ATP + L-Glutamate => ADP + L-Glutamate 5-phosphate in the cytosol. Glutamate 5-kinase (EC 2.7.2.11), encoded by proB.
- L-Glutamate 5-phosphate + H+ + NADPH => L-Glutamate 5-semialdehyde + NADP+ + Phosphate in the cytosol. Glutamate-5-semialdehyde dehydrogenase (EC 1.2.1.41), encoded by WP_003755314.1.
- 2 ATP + L-Glutamine + H2O + Bicarbonate => 2 ADP + Carbamoyl phosphate + L-Glutamate + 2 H+ + Phosphate in the cytosol. Carbamoyl-phosphate synthase (glutamine-hydrolysing) (EC 6.3.5.5), encoded by EL241_RS04805 and WP_003758568.1.
- Carbamoyl phosphate + Ornithine <=> L-Citrulline + H+ + Phosphate in the cytosol. Ornithine carbamoyltransferase (EC 2.1.3.3), encoded by ptcA.
- L-Aspartate + ATP + L-Citrulline => AMP + N(omega)-(L-Arginino)succinate + H+ + Diphosphate in the cytosol. Argininosuccinate synthase (EC 6.3.4.5), encoded by WP_003758134.1.
- N(omega)-(L-Arginino)succinate <=> L-Arginine + Fumarate in the cytosol. Argininosuccinate lyase (EC 4.3.2.1), encoded by WP_003758133.1.
- H2O + NAD+ + Succinic semialdehyde => 2 H+ + NADH + Succinate in the cytosol. Succinate-semialdehyde dehydrogenase (NAD) (EC 1.2.1.24), encoded by WP_003754876.1.
- H2O + NADP+ + Succinic semialdehyde => 2 H+ + NADPH + Succinate in the cytosol. Succinate-semialdehyde dehydrogenase (NADP) (EC 1.2.1.79), encoded by WP_003754876.1.